Organism: Echeneis naucrates. Proteins placed by automatic annotation (unreviewed entries).

Sub-pathway: dUMP from dCTP (dUTP route)
Step 2 of 2: dUTP diphosphatase (EC 3.6.1.23). Genes: dut (A0A665X366)
  dUTP + H2O = dUMP + diphosphate + H(+) [RHEA:10248]

Pathway: dUMP biosynthesis (pyrimidine metabolism) in Echeneis naucrates.
